Organism: Lachnellula hyalina. Proteins placed by automatic annotation (unreviewed entries).

Sub-pathway: 5-aminolevulinate from glycine
Step 1 of 1: 5-aminolevulinate synthase (EC 2.3.1.37). Genes: alv-1 (LHYA1_G002559, A0A8H8R9H2)
  succinyl-CoA + glycine + H(+) = 5-aminolevulinate + CO2 + CoA [RHEA:12921]

Sub-pathway: coproporphyrinogen-III from 5-aminolevulinate
Step 1 of 4: porphobilinogen synthase (EC 4.2.1.24). Genes: HEM2 (LHYA1_G009187, A0A8H8TVQ5)
  2 5-aminolevulinate = porphobilinogen + 2 H2O + H(+) [RHEA:24064]
Step 2 of 4: hydroxymethylbilane synthase (EC 2.5.1.61). Genes: pda-1 (LHYA1_G003904, A0A8H8R519)
  4 porphobilinogen + H2O = hydroxymethylbilane + 4 NH4(+) [RHEA:13185]
Step 4 of 4: uroporphyrinogen decarboxylase (EC 4.1.1.37). Genes: hem12 (LHYA1_G001650, A0A8H8R5F9)
  uroporphyrinogen III + 4 H(+) = coproporphyrinogen III + 4 CO2 [RHEA:19865]
  uroporphyrinogen I + 4 H(+) = coproporphyrinogen I + 4 CO2 [RHEA:31239]

Not placed at a step:
Other members. Genes: ups1 (LHYA1_G007435, A0A8H8QVU3), HEM13 (LHYA1_G006162, A0A8H8TX22)

Pathway: protoporphyrin-IX biosynthesis (porphyrin-containing compound metabolism) in Lachnellula hyalina.
